# Streptomyces rimosus subsp. rimosus DV3

Carbohydrate-active enzymes of this genome, by CAZy family (locus or protein name [GenBank protein]).
Taxonomy ID: 132474
Lineage: cellular organisms; Bacteria; Bacillati; Actinomycetota; Actinomycetes; Kitasatosporales; Streptomycetaceae; Streptomyces; Streptomyces rimosus
Glycoside Hydrolases (GH) in 137 proteins; GlycosylTransferases (GT) in 84 proteins; Polysaccharide Lyases (PL) in 3 proteins; Carbohydrate Esterases (CE) in 7 proteins; Auxiliary Activitys (AA) in 6 proteins; Carbohydrate-Binding Modules (CBM) in 39 proteins

GH1
  SRIMDV3_23440 [UTJ15196.1]
  SRIMDV3_24830 (Bglb1) [UTJ15465.1]
GH2
  SRIMDV3_44635 (Cbga2) [UTJ19366.1]
  SRIMDV3_37375 (Cbga1) [UTJ17938.1]
  SRIMDV3_38290 (Uida2) [UTJ18109.1]
  SRIMDV3_44430 (Lacz2) [UTJ19325.1]
  SRIMDV3_37170 (Lacz1) [UTJ17897.1]
  SRIMDV3_45555 (Uida3) [UTJ19537.1]
  SRIMDV3_01255 (Uida1) [UTJ10860.1]
GH3
  SRIMDV3_36690 (Ybbd3) [UTJ17801.1]
  SRIMDV3_43950 (Ybbd4) [UTJ19229.1]
  SRIMDV3_23675 (Ybbd2) [UTJ15242.1]
  SRIMDV3_25415 (Bglb2) [UTJ15579.1]
  SRIMDV3_11040 (Ybbd1) [UTJ12776.1]
GH4
  SRIMDV3_24030 (Lich1) [UTJ15312.1]
  SRIMDV3_24735 (Lich2) [UTJ15449.1]
  SRIMDV3_30955 (MelA) [UTJ16672.1]
GH5
  SRIMDV3_21360 [UTJ14794.1]
  SRIMDV3_23470 [UTJ15202.1]
GH6
  SRIMDV3_23240 (Cena2) [UTJ15159.1]
  SRIMDV3_23465 (CbhA) [UTJ15201.1]
  SRIMDV3_03710 (Cena1) [UTJ11333.1]
GH10+CBM13+GH62
  SRIMDV3_41530 (Abfb3) [UTJ18755.1]
  SRIMDV3_34270 (Abfb2) [UTJ17327.1]
GH13
  SRIMDV3_44595 (Aml3) [UTJ19358.1]
  SRIMDV3_37335 (Aml2) [UTJ17930.1]
  SRIMDV3_40605 (Trey2) [UTJ18570.1]
  SRIMDV3_46140 (Mall5) [UTJ19653.1]
  SRIMDV3_38875 (Mall4) [UTJ18225.1]
  SRIMDV3_09860 (Glge1) [UTJ12542.1]
  SRIMDV3_09865 (TreS) [UTJ12543.1]
  SRIMDV3_33345 (Trey1) [UTJ17142.1]
  SRIMDV3_27065 (Mall2) [UTJ15904.1]
  SRIMDV3_27145 (Aml1) [UTJ15920.1]
  SRIMDV3_27085 (Mall3) [UTJ15908.1]
  SRIMDV3_00670 (Mall1) [UTJ10744.1]
GH15
  SRIMDV3_29585 [UTJ16400.1]
  SRIMDV3_29205 [UTJ16329.1]
  SRIMDV3_02275 [UTJ11054.1]
GH16
  SRIMDV3_29575 (GlcA) [UTJ16398.1]
GH18
  SRIMDV3_44170 (Ydhd2) [UTJ19273.1]
  SRIMDV3_36905 (Ydhd1) [UTJ17845.1]
  SRIMDV3_45615 (Chic3) (fragment) [UTJ19549.1]
  SRIMDV3_38350 (Chic2) (fragment) [UTJ18121.1]
  SRIMDV3_12155 (Chid2) [UTJ12993.1]
  SRIMDV3_23435 (Chia3) [UTJ15195.1]
  SRIMDV3_10560 [UTJ12680.1]
  SRIMDV3_01195 (Chic1) (fragment) [UTJ10848.1]
  SRIMDV3_02290 (Chia2) [UTJ11057.1]
  SRIMDV3_03745 (Chid1) [UTJ11341.1]
GH18+CBM5
  SRIMDV3_37710 (Chia4) [UTJ18003.1]
  SRIMDV3_44970 (Chia5) [UTJ19431.1]
  SRIMDV3_01835 (Chia1) [UTJ10966.1]
GH20
  SRIMDV3_12605 [UTJ13083.1]
  SRIMDV3_22785 [UTJ15070.1]
  SRIMDV3_23520 [UTJ15211.1]
GH23
  SRIMDV3_14380 (YkfC) [UTJ13435.1]
GH25
  SRIMDV3_09705 (Lyc1) [UTJ12511.1]
  SRIMDV3_15685 (Lyc2) [UTJ13688.1]
  SRIMDV3_29125 (Acm2) [UTJ16313.1]
  SRIMDV3_10620 (Acm1) [UTJ12692.1]
GH27
  SRIMDV3_32635 (Agaa2) [UTJ17000.1]
GH27+CBM51
  SRIMDV3_32100 (Agaa1) [UTJ16893.1]
GH29
  SRIMDV3_24145 [UTJ15335.1]
GH31
  SRIMDV3_06475 (YicI) [UTJ11879.1]
GH33
  SRIMDV3_42365 (Neda3) [UTJ18922.1]
  SRIMDV3_35105 (Neda2) [UTJ17494.1]
  SRIMDV3_26895 (Neda1) [UTJ15870.1]
GH35
  SRIMDV3_28345 (BgA) [UTJ16158.1]
GH38
  SRIMDV3_21370 (MngB) [UTJ14796.1]
GH39
  SRIMDV3_29980 [UTJ16479.1]
GH42
  SRIMDV3_21675 (BgaB) [UTJ14857.1]
GH46
  SRIMDV3_34045 (Csn1) [UTJ17282.1]
  SRIMDV3_41305 (Csn2) [UTJ18710.1]
GH51
  SRIMDV3_32560 [UTJ16985.1]
GH64
  SRIMDV3_29580 [UTJ16399.1]
GH65
  SRIMDV3_18910 (Trep1) [UTJ14312.1]
GH65+CBM32
  SRIMDV3_23645 (Trep2) [UTJ15236.1]
GH75
  SRIMDV3_14710 [UTJ13498.1]
GH77
  SRIMDV3_24140 (MalQ) [UTJ15334.1]
GH84
  SRIMDV3_41380 (Nagj3) [UTJ18725.1]
  SRIMDV3_34120 (Nagj2) [UTJ17297.1]
GH84+CBM32
  SRIMDV3_24130 (Nagj1) [UTJ15332.1]
GH92
  SRIMDV3_06555 [UTJ11895.1]
GH101
  SRIMDV3_28340 [UTJ16157.1]
GH109
  SRIMDV3_44590 [UTJ19357.1]
  SRIMDV3_37330 [UTJ17929.1]
GH114
  SRIMDV3_27390 [UTJ15969.1]
GH135
  SRIMDV3_27385 [UTJ15968.1]
GH154
  SRIMDV3_19975 [UTJ14520.1]
GH171
  SRIMDV3_30190 [UTJ16520.1]
GH176
  SRIMDV3_07835 [UTJ12150.1]
GH178
  SRIMDV3_26015 [UTJ15695.1]
GH184
  SRIMDV3_11575 [UTJ12881.1]
  SRIMDV3_03175 (Ripa3) [UTJ11232.1]
GHnc
  SRIMDV3_42700 (Stkp5) [UTJ18988.1]
  SRIMDV3_35440 (Stkp4) [UTJ17560.1]
  SRIMDV3_46695 [UTJ19763.1]
  SRIMDV3_39430 [UTJ18335.1]
  SRIMDV3_43915 [UTJ19222.1]
  SRIMDV3_36655 [UTJ17794.1]
  SRIMDV3_21615 (Rpf1) [UTJ14845.1]
  SRIMDV3_32350 [UTJ16943.1]
  SRIMDV3_20920 [UTJ14709.1]
  SRIMDV3_11360 [UTJ12838.1]
  SRIMDV3_29695 (Rpfb2) [UTJ16423.1]
  SRIMDV3_29350 [UTJ16357.1]
  SRIMDV3_28445 [UTJ16177.1]
  SRIMDV3_25925 [UTJ15677.1]
  SRIMDV3_00115 [UTJ10634.1]
  SRIMDV3_00495 [UTJ10709.1]
  SRIMDV3_39050 [UTJ18260.1]
  SRIMDV3_46315 [UTJ19688.1]
GHnc+CBM50
  SRIMDV3_36510 (Rpf2) [UTJ17765.1]
  SRIMDV3_43770 (Rpf3) [UTJ19193.1]
  SRIMDV3_29690 (Rpfb1) [UTJ16421.1]
  SRIMDV3_21855 (RpfD) [UTJ14892.1]
  SRIMDV3_21860 (RpfA) [UTJ14893.1]
GT1
  SRIMDV3_40660 (Oled3) [UTJ18581.1]
  SRIMDV3_37825 (Rebg3) [UTJ18018.1]
  SRIMDV3_37655 (Novm4) [UTJ17992.1]
  SRIMDV3_45090 (Rebg4) [UTJ19446.1]
  SRIMDV3_44915 (Novm5) [UTJ19420.1]
  SRIMDV3_15455 (Oled1) [UTJ13644.1]
  SRIMDV3_21375 (Rebg2) [UTJ14797.1]
  SRIMDV3_33400 (Oled2) [UTJ17153.1]
  SRIMDV3_01890 (Novm1) [UTJ10977.1]
  SRIMDV3_08570 (Novm3) [UTJ12290.1]
  SRIMDV3_01720 (Rebg1) [UTJ10951.1]
  SRIMDV3_07220 (Novm2) [UTJ12028.1]
GT2
  SRIMDV3_46300 [UTJ19685.1]
  SRIMDV3_40710 [UTJ18591.1]
  SRIMDV3_39035 [UTJ18257.1]
  SRIMDV3_45660 [UTJ19558.1]
  SRIMDV3_40670 (Wbbl5) [UTJ18583.1]
  SRIMDV3_40675 (Wbbl4) [UTJ18584.1]
  SRIMDV3_38395 [UTJ18130.1]
  SRIMDV3_32265 [UTJ16926.1]
  SRIMDV3_33415 (Wbbl3) [UTJ17156.1]
  SRIMDV3_22535 (CsbB) [UTJ15022.1]
  SRIMDV3_33410 (Wbbl2) [UTJ17155.1]
  SRIMDV3_22250 [UTJ14968.1]
  SRIMDV3_22565 (Epsj2) [UTJ15028.1]
  SRIMDV3_22570 (Tagf2) [UTJ15029.1]
  SRIMDV3_22555 (Epsj1) [UTJ15026.1]
  SRIMDV3_16185 [UTJ13787.1]
  SRIMDV3_22545 (Tagf1) [UTJ15024.1]
  SRIMDV3_32465 [UTJ16966.1]
  SRIMDV3_15810 [UTJ13713.1]
  SRIMDV3_30000 [UTJ16483.1]
  SRIMDV3_23250 (Bcsa2) [UTJ15161.1]
  SRIMDV3_33450 [UTJ17163.1]
  SRIMDV3_01150 [UTJ10839.1]
  SRIMDV3_03700 (Bcsa1) [UTJ11332.1]
  SRIMDV3_03225 (fragment) [UTJ11242.1]
  SRIMDV3_00510 [UTJ10712.1]
  SRIMDV3_03725 (PgaC) [UTJ11337.1]
GT4
  SRIMDV3_40690 (Msha6) [UTJ18587.1]
  SRIMDV3_27620 (PimB) [UTJ16014.1]
  SRIMDV3_25320 (Kane1) [UTJ15560.1]
  SRIMDV3_31450 (PimA) [UTJ16763.1]
  SRIMDV3_27375 (Msha4) [UTJ15966.1]
  SRIMDV3_13955 (Msha2) [UTJ13351.1]
  SRIMDV3_32860 (PimC) [UTJ17046.1]
  SRIMDV3_25240 (Msha3) [UTJ15544.1]
  SRIMDV3_26005 [UTJ15693.1]
  SRIMDV3_33430 (Msha5) [UTJ17159.1]
  SRIMDV3_22550 (Tage3) [UTJ15025.1]
  SRIMDV3_11375 (Msha1) [UTJ12841.1]
  SRIMDV3_32855 (Mgta2) [UTJ17044.1]
  SRIMDV3_29555 (Kane2) [UTJ16394.1]
  SRIMDV3_03650 (Tage1) [UTJ11322.1]
  SRIMDV3_05705 (Tage2) [UTJ11729.1]
GT9
  SRIMDV3_40700 (Rfaf2) [UTJ18589.1]
  SRIMDV3_33470 (Rfaq1) [UTJ17167.1]
  SRIMDV3_40730 (Rfaq2) [UTJ18595.1]
  SRIMDV3_33440 (Rfaf1) [UTJ17161.1]
GT20
  SRIMDV3_13745 (OtsA) [UTJ13310.1]
GT28
  SRIMDV3_10065 (Murg1) [UTJ12583.1]
  SRIMDV3_27900 (Murg2) [UTJ16069.1]
GT35
  SRIMDV3_09850 (MalP) [UTJ12540.1]
GT39
  SRIMDV3_21595 (PmT) [UTJ14841.1]
GT51
  SRIMDV3_15380 (PbpG) [UTJ13630.1]
  SRIMDV3_16980 (Pona3) [UTJ13942.1]
  SRIMDV3_23075 (Pona4) [UTJ15126.1]
  SRIMDV3_11110 (Pona1) [UTJ12790.1]
  SRIMDV3_11960 (Pona2) [UTJ12954.1]
GT81
  SRIMDV3_13740 (GpgS) [UTJ13309.1]
GT87
  SRIMDV3_24540 (PimE) [UTJ15411.1]
  SRIMDV3_13645 [UTJ13290.1]
GT119
  SRIMDV3_24400 (MrdB) [UTJ15384.1]
  SRIMDV3_27895 (Ftsw4) [UTJ16068.1]
  SRIMDV3_17225 (Ftsw2) [UTJ13989.1]
  SRIMDV3_10520 (Ftsw1) [UTJ12672.1]
  SRIMDV3_19920 (Ftsw3) [UTJ14509.1]
GTnc
  SRIMDV3_36045 [UTJ17675.1]
  SRIMDV3_43305 [UTJ19103.1]
  SRIMDV3_40695 [UTJ18588.1]
  SRIMDV3_29805 [UTJ16444.1]
  SRIMDV3_29995 [UTJ16482.1]
  SRIMDV3_22320 (Wbbl1) [UTJ14982.1]
  SRIMDV3_33435 [UTJ17160.1]
PL8
  SRIMDV3_09275 (XlY) [UTJ12425.1]
PL9
  SRIMDV3_05870 (PelL) [UTJ11762.1]
PL31
  SRIMDV3_28475 [UTJ16183.1]
CE4
  SRIMDV3_42825 (Pgda3) [UTJ19013.1]
  SRIMDV3_35565 (Pgda2) [UTJ17585.1]
CE7
  SRIMDV3_37140 (Axea1) [UTJ17891.1]
  SRIMDV3_44400 (Axea2) [UTJ19319.1]
CE9
  SRIMDV3_13770 (NagA) [UTJ13315.1]
CE14
  SRIMDV3_12270 (Mca3) [UTJ13016.1]
  SRIMDV3_11645 (Mshb2) [UTJ12895.1]
AA10
  SRIMDV3_35460 (Gbpa5) [UTJ17564.1]
  SRIMDV3_42720 (Gbpa6) [UTJ18992.1]
  SRIMDV3_23290 (Gbpa2) [UTJ15168.1]
  SRIMDV3_23860 (Gbpa3) [UTJ15279.1]
  SRIMDV3_23285 (Gbpa1) [UTJ15167.1]
  SRIMDV3_29910 (Gbpa4) [UTJ16465.1]
CBM2+GH18
  SRIMDV3_10280 (ChtA) [UTJ12626.1]
CBM12
  SRIMDV3_41955 (Pcag3) [UTJ18840.1]
  SRIMDV3_34695 (Pcag2) [UTJ17412.1]
  SRIMDV3_05025 (A-lP) [UTJ11595.1]
CBM12+GH19
  SRIMDV3_04505 [UTJ11491.1]
CBM13
  SRIMDV3_32785 [UTJ17030.1]
  SRIMDV3_18050 (Abfb1) [UTJ14152.1]
CBM13+GH74
  SRIMDV3_34275 [UTJ17328.1]
  SRIMDV3_41535 [UTJ18756.1]
CBM16+GH18
  SRIMDV3_09465 [UTJ12463.1]
CBM32+GH87
  SRIMDV3_46135 [UTJ19652.1]
  SRIMDV3_38870 [UTJ18224.1]
  SRIMDV3_00675 [UTJ10745.1]
CBM35
  SRIMDV3_13780 [UTJ13317.1]
CBM42
  SRIMDV3_41525 [UTJ18754.1]
  SRIMDV3_34265 [UTJ17326.1]
CBM48+GH13
  SRIMDV3_44000 (Glgx4) [UTJ19239.1]
  SRIMDV3_40610 (Glgx5) [UTJ18571.1]
  SRIMDV3_40565 (Trez2) [UTJ18562.1]
  SRIMDV3_36740 (Glgx3) [UTJ17811.1]
  SRIMDV3_33305 (Trez1) [UTJ17134.1]
  SRIMDV3_33350 (Glgx2) [UTJ17143.1]
  SRIMDV3_09875 (GlgB) [UTJ12545.1]
  SRIMDV3_27150 (PulA) [UTJ15921.1]
  SRIMDV3_09765 (Glgx1) [UTJ12523.1]
CBM50
  SRIMDV3_28090 (Mepm3) [UTJ16107.1]